Regulon: Pp3c13_15010 targets
Species: Physcomitrella patens
Database: PlantRegMap
Method: promoter scan with the factor's binding motif, no further support

Genes with the motif in their promoter (1491):
Pp3c9_26160, Pp3c19_19130, Pp3c1_8450, Pp3c1_25100, Pp3c7_22320, Pp3c8_13270, Pp3c9_8400, Pp3c13_19370, Pp3c25_6990, Pp3c7_24150, Pp3c3_14940, Pp3c13_23540, Pp3c19_4120, Pp3c4_19810, Pp3c3_18360, Pp3c22_13450, Pp3c3_26340, Pp3c21_1200, Pp3c20_20650, Pp3c9_4650, Pp3c20_13658, Pp3c8_6000, Pp3c14_3280, Pp3c15_21350, Pp3c15_18780,
Pp3c5_21140, Pp3c4_27760, Pp3c15_370, Pp3c4_32180, Pp3c16_5060, Pp3c24_6320, Pp3c9_11850, Pp3c21_19080, Pp3c13_4510, Pp3c1_35880, Pp3c19_18240, Pp3c8_18970, Pp3c3_29470, Pp3c3_16430, Pp3c2_13920, Pp3c13_16600, Pp3c2_26550, Pp3c5_15750, Pp3c27_2480, Pp3c16_9979, Pp3c19_14180, Pp3c15_15530, Pp3c24_17171, Pp3c6_3660, Pp3c2_2380,
Pp3s1176_21, Pp3c25_40, Pp3c21_18100, Pp3c16_19170, Pp3c26_5370, Pp3c16_18610, Pp3c6_12520, Pp3c14_19120, Pp3c7_6480, Pp3c8_12340, Pp3c27_290, Pp3c26_5320, Pp3c3_14900, Pp3c2_34940, Pp3c14_3700, Pp3c6_13460, Pp3c25_8320, Pp3c8_6230, Pp3c15_19720, Pp3c5_2860, Pp3c1_42400, Pp3c12_17990, Pp3c11_17530, Pp3c3_20420, Pp3c3_1020,
Pp3c6_8120, Pp3c15_16500, Pp3c21_20060, Pp3c5_4170, Pp3c17_19730, Pp3c1_32200, Pp3c7_11870, Pp3c20_18340, Pp3c7_8560, Pp3c3_26780, Pp3c5_11069, Pp3c11_11570, Pp3c2_25920, Pp3c18_21040, Pp3c13_18720, Pp3c8_1820, Pp3c7_19830, Pp3s34_391, Pp3c13_21340, Pp3c7_23680, Pp3c15_5790, Pp3c8_12344, Pp3c14_15560, Pp3c4_25050, Pp3c5_9670,
Pp3c23_21570, Pp3c23_9790, Pp3c10_20290, Pp3c3_9990, Pp3c11_23370, Pp3c3_14030, Pp3c6_20070, Pp3c24_12360, Pp3c20_20889, Pp3c1_31680, Pp3c1_14640, Pp3c11_3960, Pp3c11_9550, Pp3c4_1570, Pp3c27_2280, Pp3c12_9540, Pp3c8_2690, Pp3c8_24460, Pp3c5_23900, Pp3c1_28860, Pp3c15_7420, Pp3c2_19570, Pp3c1_32920, Pp3c7_250, Pp3c3_28930,
Pp3c3_20570, Pp3c9_8860, Pp3c6_5030, Pp3c22_17850, Pp3c23_9811, Pp3c7_1440, Pp3c22_5270, Pp3c12_9249, Pp3c27_4530, Pp3c9_24180, Pp3c6_1180, Pp3c7_18380, Pp3c18_9650, Pp3c1_36300, Pp3c22_15020, Pp3c21_15350, Pp3c16_19740, Pp3c5_11090, Pp3c15_13390, Pp3c14_8000, Pp3c22_4480, Pp3c11_14160, Pp3c8_14130, Pp3c12_16420, Pp3c23_18480,
Pp3c7_25150, Pp3c3_33010, Pp3c2_18570, Pp3c14_6470, Pp3c14_11760, Pp3c3_9730, Pp3c20_1230, Pp3c22_810, Pp3c20_6860, Pp3c24_20601, Pp3c20_13520, Pp3c26_5200, Pp3c11_6230, Pp3c18_10730, Pp3c19_11220, Pp3c3_17750, Pp3c3_9180, Pp3c17_21660, Pp3c7_1040, Pp3c17_4360, Pp3c3_35720, Pp3c5_8450, Pp3c2_30230, Pp3c10_23660, Pp3c1_8300,
Pp3c23_21960, Pp3c13_2130, Pp3c24_20180, Pp3c21_15360, Pp3c14_5500, Pp3c18_21500, Pp3c8_22620, Pp3c24_10740, Pp3c26_5100, Pp3c19_1730, Pp3c7_14180, Pp3c2_380, Pp3c16_24380, Pp3c13_20970, Pp3c8_18050, Pp3c23_17770, Pp3c14_5150, Pp3c26_3230, Pp3c1_32060, Pp3c21_10950, Pp3c12_15510, Pp3c14_9939, Pp3c24_18890, Pp3c7_430, Pp3c12_17180,
Pp3c19_4760, Pp3c8_11670, Pp3c6_5340, Pp3c5_26930, Pp3c24_6130, Pp3c17_22960, Pp3c26_5120, Pp3c7_4810, Pp3c3_38100, Pp3c1_24490, Pp3c13_2096, Pp3c4_23700, Pp3c20_19940, Pp3c12_9135, Pp3c7_9360, Pp3c16_6920, Pp3c15_7560, Pp3c8_22650, Pp3c5_11060, Pp3c4_11180, Pp3c3_2820, Pp3c6_3580, Pp3c21_13720, Pp3c9_15240, Pp3c14_26460,
Pp3c6_15640, Pp3c4_15210, Pp3c14_9580, Pp3c3_8340, Pp3c8_15380, Pp3c9_20950, Pp3c14_25709, Pp3c26_3180, Pp3c19_19780, Pp3c7_5920, Pp3c21_19490, Pp3c11_24730, Pp3c20_13310, Pp3c23_7140, Pp3c1_33120, Pp3c16_21780, Pp3c2_35010, Pp3c2_24120, Pp3c20_10320, Pp3c9_16860, Pp3c11_5810, Pp3c11_11190, Pp3c8_12290, Pp3c25_4870, Pp3c1_14663,
Pp3c26_11780, Pp3c23_10559, Pp3c6_6020, Pp3c17_13282, Pp3c16_20920, Pp3c27_6310, Pp3c13_8710, Pp3c24_89, Pp3c16_2800, Pp3c27_5980, Pp3c13_4220, Pp3c5_23480, Pp3c7_290, Pp3c19_4790, Pp3c6_18500, Pp3c5_26300, Pp3c27_6710, Pp3c6_24710, Pp3c8_13980, Pp3c2_30030, Pp3c23_22190, Pp3c11_5370, Pp3c15_890, Pp3c12_15080, Pp3c3_13220,
Pp3c11_3040, Pp3c9_5561, Pp3c11_10680, Pp3c3_26480, Pp3c3_2860, Pp3c7_17130, Pp3c17_23050, Pp3c7_9160, Pp3c1_15010, Pp3c13_12819, Pp3c12_15250, Pp3c3_36610, Pp3c9_17010, Pp3c8_1220, Pp3c5_13330, Pp3c3_15360, Pp3c4_27990, Pp3c18_11180, Pp3c5_11730, Pp3c6_12040, Pp3c4_28130, Pp3c4_7890, Pp3c20_88, Pp3c9_1480, Pp3c20_8510,
Pp3c6_3380, Pp3c23_22050, Pp3c11_1150, Pp3c14_15450, Pp3c1_38560, Pp3c7_14020, Pp3c10_7581, Pp3c2_31321, Pp3c14_3360, Pp3c8_6580, Pp3c13_7440, Pp3c4_27971, Pp3c12_9240, Pp3c22_21740, Pp3c16_12940, Pp3c16_3150, Pp3c2_21553, Pp3c5_28140, Pp3c3_20930, Pp3c17_17150, Pp3c2_5910, Pp3c5_23890, Pp3c20_1020, Pp3c8_21770, Pp3c8_1120,
Pp3c25_14820, Pp3c5_1910, Pp3c1_10620, Pp3c17_23570, Pp3c24_1420, Pp3c20_10830, Pp3c4_29330, Pp3c25_2610, Pp3c10_22719, Pp3c9_12500, Pp3c2_4420, Pp3c1_1860, Pp3c6_15830, Pp3c7_960, Pp3c6_23520, Pp3c7_23380, Pp3c6_28770, Pp3c15_17670, Pp3c15_13380, Pp3c24_6530, Pp3c27_2890, Pp3c25_15300, Pp3c23_21280, Pp3c25_2730, Pp3c15_21950,
Pp3c9_2340, Pp3c11_22030, Pp3c16_5010, Pp3c22_1050, Pp3c2_6500, Pp3c20_14730, Pp3c19_7270, Pp3c5_3740, Pp3c18_18090, Pp3c14_25290, Pp3c24_9380, Pp3c4_11340, Pp3c15_16440, Pp3c15_17590, Pp3c3_8520, Pp3c15_8210, Pp3c8_7770, Pp3c16_6730, Pp3c22_760, Pp3c5_6760, Pp3c1_28730, Pp3c3_890, Pp3c2_25440, Pp3c4_6620, Pp3c15_22340,
Pp3c9_16680, Pp3c7_8430, Pp3c6_11120, Pp3c2_28300, Pp3c16_16550, Pp3c1_24560, Pp3c17_23590, Pp3c14_3670, Pp3c14_9588, Pp3c7_15020, Pp3c9_15950, Pp3c2_8780, Pp3c3_7430, Pp3c10_2410, Pp3c16_1230, Pp3c4_9670, Pp3c18_20070, Pp3c20_760, Pp3c13_17450, Pp3c12_12860, Pp3c15_23940, Pp3c20_12680, Pp3c20_18310, Pp3c7_23070, Pp3c21_2240,
Pp3s30_1010, Pp3c5_18719, Pp3c8_3270, Pp3s959_40, Pp3c21_5260, Pp3c14_11420, Pp3c9_16700, Pp3c10_5470, Pp3c10_7400, Pp3c5_26350, Pp3c12_6500, Pp3c17_5600, Pp3s42_290, Pp3c2_38120, Pp3c15_18970, Pp3c12_9120, Pp3c23_9860, Pp3c1_21300, Pp3c12_2020, Pp3c11_2148, Pp3c2_13860, Pp3c14_22530, Pp3c2_11310, Pp3c20_3020, Pp3c22_12670,
Pp3c14_15740, Pp3c20_10150, Pp3c24_15320, Pp3c2_24860, Pp3c3_4090, Pp3c12_5010, Pp3c17_9380, Pp3c10_22842, Pp3c12_12080, Pp3c21_15210, Pp3c3_1700, Pp3c11_3110, Pp3c4_1631, Pp3c2_12660, Pp3c14_25230, Pp3c4_28170, Pp3c20_23240, Pp3c14_24090, Pp3c14_19420, Pp3c1_35860, Pp3c6_6060, Pp3c3_2940, Pp3c2_28020, Pp3c11_25160, Pp3c7_13580,
Pp3c2_27130, Pp3c23_8330, Pp3c2_4290, Pp3c8_1940, Pp3c1_32210, Pp3c9_18360, Pp3c20_8650, Pp3c19_5500, Pp3c16_16590, Pp3s358_10, Pp3c1_41530, Pp3c13_1470, Pp3c13_24440, Pp3c13_5429, Pp3c4_2630, Pp3c3_24340, Pp3c13_14230, Pp3c7_7030, Pp3c7_3310, Pp3c20_17190, Pp3c1_35980, Pp3c10_6970, Pp3c13_5410, Pp3c11_1770, Pp3c3_1620,
Pp3c10_4670, Pp3c9_19700, Pp3c12_16410, Pp3c9_11320, Pp3c2_28940, Pp3c24_9670, Pp3c3_884, Pp3c16_14300, Pp3c1_29560, Pp3c16_940, Pp3c3_17780, Pp3c17_13270, Pp3c16_2890, Pp3c21_16810, Pp3c10_12320, Pp3c7_2940, Pp3c3_14907, Pp3c2_19780, Pp3c1_22180, Pp3c12_11340, Pp3c13_4170, Pp3c1_19859, Pp3c15_4900, Pp3c2_37680, Pp3c17_23450,
Pp3c2_6440, Pp3c12_18880, Pp3c3_23360, Pp3c2_14950, Pp3c6_14860, Pp3c6_21850, Pp3c2_16830, Pp3c16_25110, Pp3c14_23460, Pp3c6_24570, Pp3c23_7144, Pp3c19_4390, Pp3c15_16010, Pp3c27_5070, Pp3c14_6250, Pp3c3_8880, Pp3c9_7970, Pp3c8_13280, Pp3c23_15260, Pp3c14_8150, Pp3c26_9810, Pp3c1_30500, Pp3c20_4230, Pp3c16_14087, Pp3c7_5280,
Pp3c2_3621, Pp3c17_9170, Pp3c20_21990, Pp3c5_25610, Pp3c25_5880, Pp3c11_20560, Pp3c7_20310, Pp3c1_4180, Pp3c17_1530, Pp3c14_14700, Pp3c6_22238, Pp3c6_4020, Pp3c3_26029, Pp3c15_20170, Pp3c15_3820, Pp3c23_9770, Pp3c16_13610, Pp3c23_10749, Pp3c22_13790, Pp3c10_13690, Pp3c2_1810, Pp3c3_22820, Pp3c10_9790, Pp3c2_24160, Pp3c2_4291,
Pp3c5_15120, Pp3c16_1500, Pp3c1_10100, Pp3c4_6780, Pp3c19_20920, Pp3c24_19520, Pp3c1_22810, Pp3c9_5210, Pp3c9_13190, Pp3c16_10660, Pp3c9_25870, Pp3c17_5160, Pp3c11_24200, Pp3c22_3260, Pp3c19_14181, Pp3c18_17280, Pp3c27_6600, Pp3c11_19720, Pp3c17_14080, Pp3c8_16550, Pp3c9_6317, Pp3c14_17300, Pp3c4_19910, Pp3c5_22280, Pp3c17_1960,
Pp3c7_14570, Pp3c14_18960, Pp3c19_9950, Pp3c17_23500, Pp3c3_17970, Pp3c14_13630, Pp3c22_14960, Pp3c5_710, Pp3c1_10400, Pp3c1_13080, Pp3c22_2750, Pp3c17_14740, Pp3c17_13130, Pp3c2_22310, Pp3c11_3740, Pp3c25_160, Pp3c15_2990, Pp3c6_23420, Pp3c21_18320, Pp3c17_20170, Pp3c15_1050, Pp3c15_12980, Pp3c7_12670, Pp3c6_18530, Pp3c27_6040,
Pp3c3_22580, Pp3c24_13900, Pp3c9_22960, Pp3c2_36900, Pp3c8_22470, Pp3c3_29520, Pp3c13_3880, Pp3c11_26620, Pp3c21_660, Pp3c9_24250, Pp3c22_11690, Pp3c21_7100, Pp3c20_13220, Pp3c14_16830, Pp3c19_5460, Pp3c2_17910, Pp3c20_11500, Pp3c22_5250, Pp3c23_21750, Pp3c14_5240, Pp3c18_10570, Pp3c8_13720, Pp3c7_10110, Pp3c20_160, Pp3c14_12850,
Pp3c20_22760, Pp3c2_32510, Pp3c1_28880, Pp3c19_12560, Pp3c21_16720, Pp3c9_5950, Pp3c19_7560, Pp3c2_32010, Pp3c15_10170, Pp3c18_11190, Pp3c1_9580, Pp3c2_4870, Pp3c17_5410, Pp3c10_10600, Pp3c5_720, Pp3c3_12030, Pp3c2_590, Pp3c16_19150, Pp3c14_4830, Pp3c17_15330, Pp3c21_5770, Pp3c2_360, Pp3c13_2320, Pp3c1_10120, Pp3c14_14330,
Pp3c11_12150, Pp3c18_14600, Pp3c1_370, Pp3c15_10030, Pp3c5_27310, Pp3c1_32390, Pp3c7_23790, Pp3c19_22330, Pp3c2_20180, Pp3c27_7220, Pp3c12_20950, Pp3c14_22470, Pp3c6_26190, Pp3c1_8463, Pp3c4_25210, Pp3c10_19840, Pp3c13_13860, Pp3c13_4300, Pp3c14_12310, Pp3c15_360, Pp3c7_6600, Pp3c7_5160, Pp3c10_20470, Pp3c23_10770, Pp3c1_13870,
Pp3c12_9400, Pp3c17_450, Pp3c11_18810, Pp3c21_13723, Pp3c2_27480, Pp3c24_19580, Pp3c8_6290, Pp3c13_3400, Pp3c1_39230, Pp3c13_6090, Pp3c20_23270, Pp3c1_20100, Pp3c21_16540, Pp3c3_2060, Pp3c11_5120, Pp3c19_9840, Pp3c5_8810, Pp3c7_400, Pp3c18_8870, Pp3c6_1480, Pp3c6_10320, Pp3c24_12560, Pp3c16_15020, Pp3c11_11020, Pp3c4_12600,
Pp3c14_9590, Pp3c21_16590, Pp3c24_5050, Pp3c21_8990, Pp3c3_15380, Pp3c9_5760, Pp3c1_33790, Pp3s169_74, Pp3c13_10560, Pp3c18_19780, Pp3c8_18290, Pp3c10_13060, Pp3c21_22490, Pp3c13_8740, Pp3c4_17670, Pp3c14_19430, Pp3c20_6190, Pp3c2_11350, Pp3c7_3140, Pp3c24_5990, Pp3c11_20580, Pp3c9_910, Pp3c20_15490, Pp3c20_14020, Pp3c17_5840,
Pp3c14_10270, Pp3c10_16403, Pp3c14_9500, Pp3c8_4430, Pp3c7_5080, Pp3c4_27749, Pp3c11_16960, Pp3c19_4100, Pp3c10_7130, Pp3c27_2877, Pp3c4_15970, Pp3c26_13840, Pp3c17_1030, Pp3c5_26410, Pp3c2_14400, Pp3c16_23620, Pp3c12_14490, Pp3c19_10230, Pp3c16_3280, Pp3c13_13690, Pp3c2_12740, Pp3c16_19110, Pp3c7_15024, Pp3c2_29630, Pp3c13_16840,
Pp3c18_6510, Pp3c19_4103, Pp3c26_3830, Pp3c2_21130, Pp3c14_26340, Pp3c20_22810, Pp3c3_28120, Pp3c3_21830, Pp3c2_21970, Pp3c15_5890, Pp3c14_20080, Pp3c22_21030, Pp3c7_11350, Pp3c24_19870, Pp3c1_10875, PpABI3C, Pp3c26_11999, Pp3c11_25140, Pp3c3_16720, Pp3c10_12150, Pp3c1_34000, Pp3c2_14820, Pp3c1_32630, Pp3c6_17560, Pp3c21_13210,
Pp3s46_20, Pp3c1_40270, Pp3c26_4540, Pp3c13_12390, Pp3c12_2410, Pp3c12_17420, Pp3c26_12710, Pp3c23_12020, Pp3c16_19320, Pp3c18_12510, Pp3c23_22150, Pp3c1_40350, Pp3c17_6060, Pp3c8_18470, Pp3c10_10040, Pp3c14_26480, Pp3c6_20800, Pp3c11_10370, Pp3c1_34830, Pp3c3_32970, Pp3c4_9690, Pp3c17_910, Pp3c20_16450, Pp3c14_23570, Pp3c1_21400,
Pp3c23_22070, Pp3c16_15060, Pp3c20_11960, Pp3c16_23960, Pp3c18_2650, Pp3c17_13620, Pp3c4_10090, Pp3c25_14980, Pp3c16_12190, Pp3c4_32079, Pp3c9_2830, Pp3c22_16960, Pp3c14_100, Pp3c4_17150, Pp3c26_2490, Pp3c21_1350, Pp3c6_3560, Pp3c26_1180, Pp3c5_12180, Pp3c14_12180, Pp3c23_21780, Pp3c10_8380, Pp3c2_15250, Pp3c13_8820, Pp3c18_5680,
Pp3c7_23100, Pp3c4_12680, Pp3c14_18810, Pp3c1_16170, Pp3c9_720, Pp3c8_7340, Pp3c10_18520, Pp3c2_27020, Pp3c8_2850, Pp3c14_19950, Pp3c19_9990, Pp3c17_12610, Pp3c16_300, Pp3c22_17580, Pp3c10_21510, Pp3c4_1360, Pp3c1_29660, Pp3c8_3920, Pp3c26_13460, Pp3c1_22360, Pp3c3_13470, Pp3c8_2730, Pp3c3_22191, Pp3c22_17660, Pp3c18_20050,
Pp3c4_7880, Pp3c9_22880, Pp3c9_6780, Pp3c9_660, Pp3c18_21620, Pp3c21_20070, Pp3c5_18399, Pp3c23_1860, Pp3c22_17670, Pp3c1_21910, Pp3c9_19720, Pp3c12_11280, Pp3c3_22750, Pp3c23_19470, Pp3c20_303, Pp3c16_22650, Pp3c22_11510, Pp3c10_2940, Pp3c6_25680, Pp3c6_21500, Pp3c4_26070, Pp3c14_3630, Pp3c16_17510, Pp3c20_17850, Pp3c20_16530,
Pp3c4_21750, Pp3c22_1060, Pp3c3_19050, Pp3c6_2610, Pp3c14_16610, Pp3c16_4161, Pp3c9_16690, Pp3c14_14310, Pp3c16_830, Pp3c6_24460, Pp3c23_8800, Pp3c13_3090, Pp3c4_24420, Pp3c12_8920, Pp3c23_10470, Pp3c23_15890, Pp3c13_20820, Pp3c1_32440, Pp3c2_2400, Pp3c5_4490, Pp3c4_17220, Pp3c3_2927, Pp3c2_1510, Pp3c14_8620, Pp3c8_12400,
Pp3c2_11020, Pp3c17_5570, Pp3c2_8360, Pp3c6_20930, Pp3c16_17020, Pp3c11_10320, Pp3c15_1320, Pp3c21_5070, Pp3c22_8490, Pp3c14_20150, Pp3c2_18560, Pp3c1_32540, Pp3c11_20060, Pp3c18_14280, Pp3c17_21600, Pp3c26_10970, Pp3c25_610, Pp3c5_3920, Pp3c23_8220, Pp3c13_22390, Pp3c24_12550, Pp3c22_20520, Pp3c23_17418, Pp3c3_880, Pp3c9_17550,
Pp3c3_7060, Pp3c1_7439, Pp3c2_26700, Pp3c11_7220, Pp3c21_14790, Pp3c19_18410, Pp3c1_30080, Pp3c1_18250, Pp3c6_25220, Pp3c17_12510, Pp3c24_6470, Pp3c16_16490, Pp3c20_10110, Pp3c22_19820, Pp3c12_6420, Pp3c9_3650, Pp3c23_8960, Pp3c8_2710, Pp3c12_4280, Pp3c14_10090, Pp3c13_12100, Pp3c19_4500, Pp3c22_650, Pp3c5_14840, Pp3c11_20430,
Pp3c16_5070, Pp3c11_14750, Pp3c13_14220, Pp3c4_8610, Pp3c19_11100, Pp3c1_31097, Pp3c19_6909, Pp3c20_16950, Pp3c1_560, Pp3c8_2680, Pp3c22_10270, Pp3c9_7780, Pp3c5_12130, Pp3c7_25570, Pp3c16_14330, Pp3c10_16350, Pp3c7_27059, Pp3c6_2600, Pp3c3_18970, Pp3c10_22890, Pp3c21_19360, Pp3c21_19630, Pp3c4_2130, Pp3c3_37400, Pp3c22_3310,
Pp3c12_23960, Pp3c14_15220, Pp3c4_12360, Pp3c13_16550, Pp3c1_10500, Pp3c22_17870, Pp3c1_8320, Pp3c22_12650, Pp3c14_11250, Pp3c27_1790, Pp3c6_13890, Pp3c15_24070, Pp3c14_18770, Pp3c8_17510, Pp3c1_35390, Pp3c13_21730, Pp3c5_6300, Pp3c1_12630, Pp3c5_25480, Pp3c15_2870, Pp3c4_16170, Pp3c5_4450, Pp3c14_26250, Pp3c16_20923, Pp3c12_6700,
Pp3c21_20610, Pp3c6_3480, Pp3c11_15680, Pp3c9_1090, Pp3c5_4940, Pp3c19_740, Pp3c11_8400, Pp3c19_11106, Pp3c17_16410, Pp3c15_17300, Pp3c3_2240, Pp3c11_26700, Pp3c20_4970, Pp3c26_10620, Pp3c10_9353, Pp3c7_5320, Pp3c22_1790, Pp3c13_4290, Pp3c4_12030, Pp3c1_15310, Pp3c27_2650, Pp3c5_28420, Pp3c27_2940, Pp3c4_25310, Pp3c27_6910,
Pp3c3_23160, Pp3c10_11020, Pp3c17_19830, Pp3c1_29080, Pp3c22_820, Pp3c6_2930, Pp3c19_14100, Pp3c15_19060, Pp3c1_26960, Pp3c11_22530, Pp3c26_4220, Pp3c23_9870, Pp3c24_11660, Pp3c1_38750, Pp3c4_21080, Pp3c2_21660, Pp3c8_17380, Pp3c3_16780, Pp3c10_16400, Pp3c14_19870, Pp3c7_1350, Pp3c4_7680, Pp3c3_37360, Pp3c5_25430, Pp3c8_20656,
Pp3c1_33080, Pp3c13_18730, Pp3c2_2520, Pp3c5_3380, Pp3c7_7390, Pp3c26_8090, Pp3c21_4880, Pp3c3_20850, Pp3c5_19750, Pp3c2_27820, Pp3c27_3060, Pp3c10_23600, Pp3c2_34520, Pp3c12_1700, Pp3c23_6490, Pp3c3_11730, Pp3c19_14090, Pp3c2_33920, Pp3c7_23730, Pp3c9_8440, Pp3c18_2250, Pp3c17_20680, Pp3c8_3260, Pp3c14_24020, Pp3c27_7000,
Pp3c15_7370, Pp3c27_4260, Pp3c24_14040, Pp3c5_11710, Pp3c11_8380, Pp3c6_25029, Pp3c10_11250, Pp3c4_9940, Pp3c9_19470, Pp3c20_14, Pp3c17_18650, Pp3c4_880, Pp3c3_22160, Pp3c16_25830, Pp3c8_6680, Pp3c27_6670, Pp3c18_6100, Pp3c17_19910, Pp3c9_18520, Pp3c12_10030, Pp3c25_13860, Pp3c2_30940, Pp3c5_13360, Pp3c4_4120, Pp3c1_7030,
Pp3c9_3350, Pp3c3_13660, Pp3c21_10570, Pp3c2_15020, Pp3c19_4580, Pp3c15_17569, Pp3c22_14420, Pp3c15_8610, Pp3c6_7970, Pp3c27_2640, Pp3c7_4510, Pp3c20_200, Pp3c15_13040, Pp3c6_5840, Pp3c20_17770, Pp3c14_3311, Pp3c4_810, Pp3c12_24080, Pp3c14_5800, Pp3c13_19740, Pp3c15_14990, Pp3c1_19220, Pp3c13_4730, Pp3c2_9870, Pp3c8_13750,
Pp3c19_19140, Pp3c10_1390, Pp3c12_9890, Pp3c7_22090, Pp3c14_26080, Pp3c25_14930, Pp3c9_5820, Pp3c1_14660, Pp3c14_26200, Pp3c12_4660, Pp3c12_23460, Pp3c4_7910, Pp3c6_23720, Pp3c1_28200, Pp3c4_17890, Pp3c24_4410, Pp3c2_37990, Pp3c27_5920, Pp3c14_8560, Pp3c1_22185, Pp3c13_12570, Pp3c23_11380, Pp3c5_25800, Pp3c8_16520, Pp3c13_11160,
Pp3c3_35620, Pp3c11_1310, Pp3c2_2410, Pp3c15_25050, Pp3c12_4470, Pp3c17_19540, Pp3c12_4010, Pp3c8_18880, Pp3c9_16849, Pp3c20_9970, Pp3c14_21330, Pp3c26_11540, Pp3c25_12850, Pp3c20_2600, Pp3c2_5450, Pp3c5_10, Pp3c20_15600, Pp3c14_17270, Pp3c19_210, Pp3c15_4380, Pp3c8_12410, Pp3c21_9650, Pp3c3_15340, Pp3c20_5680, Pp3c1_23030,
Pp3c2_19940, Pp3c20_10330, Pp3c21_11730, Pp3c10_20700, Pp3c2_30960, Pp3s1176_20, Pp3c11_15940, Pp3c8_1481, Pp3c6_12210, Pp3c5_9530, Pp3c3_37497, Pp3c26_5450, Pp3c2_11030, Pp3c6_11140, Pp3c16_16110, Pp3c18_13870, Pp3c16_11390, Pp3c1_36580, Pp3c3_2920, Pp3c10_13192, Pp3c22_2930, Pp3c7_20950, Pp3c9_17580, Pp3c12_18460, Pp3c9_11160,
Pp3c7_24709, Pp3c27_1800, Pp3c20_8050, Pp3c3_2669, Pp3c12_24560, Pp3c7_3330, Pp3c27_4700, Pp3c13_3890, Pp3c3_27570, Pp3c21_7106, Pp3c10_1710, Pp3c11_20720, Pp3c3_7440, Pp3c7_20680, Pp3c26_8020, Pp3c4_24690, Pp3c26_4440, Pp3c11_23960, Pp3c13_11910, Pp3c3_25720, Pp3c3_5204, Pp3c1_41520, Pp3c12_11370, Pp3c14_10148, Pp3c2_18420,
Pp3c23_12980, Pp3c9_24150, Pp3c13_8200, Pp3c16_19410, Pp3c9_3580, Pp3c4_28140, Pp3c21_11470, Pp3c1_6360, Pp3c19_17050, Pp3c7_14120, Pp3c6_6620, Pp3c2_15970, Pp3c16_9139, Pp3c24_9140, Pp3c14_19650, Pp3c10_20350, Pp3c11_22260, Pp3c23_9880, Pp3c23_8640, Pp3s1034_40, Pp3c12_540, Pp3c11_8260, Pp3c18_13471, Pp3c14_9639, Pp3c22_1880,
Pp3c5_14360, Pp3c2_25450, Pp3c2_12550, Pp3c9_22400, Pp3c18_19440, Pp3c17_23520, Pp3c8_18170, Pp3c16_14110, Pp3c1_1300, Pp3s1105_20, Pp3s877_36, Pp3c2_23200, Pp3c2_30040, Pp3c18_21770, Pp3c8_5520, Pp3c11_20960, Pp3c4_11220, Pp3c6_8240, Pp3c10_20100, Pp3c11_17050, Pp3c14_17403, Pp3c20_22800, Pp3c9_1080, Pp3c10_2430, Pp3c2_29750,
Pp3c20_23490, Pp3c26_7180, Pp3c10_4690, Pp3c11_9580, Pp3c1_33440, Pp3c9_4620, Pp3c8_25000, Pp3c20_25, Pp3c5_26340, Pp3c1_33430, Pp3c13_19440, Pp3c25_90, Pp3c2_28280, Pp3c4_1710, Pp3c22_17550, Pp3c2_21980, Pp3c11_26170, Pp3c17_15260, Pp3c21_4180, Pp3c2_17070, Pp3c5_1570, Pp3c1_37440, Pp3c2_29610, Pp3c24_20380, Pp3c8_4920,
Pp3c15_23530, Pp3c14_26462, Pp3c20_18280, Pp3c1_36070, Pp3c2_26060, Pp3c1_9700, Pp3c14_13490, Pp3c15_23370, Pp3c3_30930, Pp3c1_31710, Pp3c13_8530, Pp3c2_9900, Pp3c25_9140, Pp3c16_7800, Pp3c11_10582, Pp3c11_1179, Pp3c20_8620, Pp3c24_6200, Pp3c3_12279, Pp3c4_31220, Pp3c7_18530, Pp3c16_16480, Pp3c11_1330, Pp3c20_2590, Pp3c27_8310,
Pp3c3_20410, Pp3c13_18722, Pp3c6_24490, Pp3c8_14310, Pp3c4_3530, Pp3c15_4901, Pp3c2_32580, Pp3c2_37860, Pp3c7_5340, Pp3c14_1540, Pp3c13_16620, Pp3c3_33050, Pp3c13_3389, Pp3c17_14590, Pp3c6_3470, Pp3c2_27690, Pp3c19_21510, Pp3c18_21850, Pp3c14_17710, Pp3c4_11370, Pp3c21_10400, Pp3c18_6640, Pp3c23_10020, Pp3c3_9410, Pp3c20_9600,
Pp3c10_2570, Pp3c24_9090, Pp3c26_7960, Pp3c8_13110, Pp3c9_3371, Pp3c1_21270, Pp3c8_3280, Pp3c16_18350, Pp3c19_9110, Pp3c14_9430, Pp3c24_15970, Pp3c11_19670, Pp3c20_16340, Pp3c2_19980, Pp3c24_19510, Pp3c21_8105, Pp3c4_13980, Pp3c14_22510, Pp3c16_3270, Pp3c1_7460, Pp3c21_16710, Pp3c4_1630, Pp3c24_8730, Pp3c21_520, Pp3c7_18750,
Pp3c12_19190, Pp3c2_30820, Pp3c23_16670, Pp3c4_24360, Pp3s128_50, Pp3c2_7400, Pp3c17_21360, Pp3c7_26740, Pp3c5_10270, Pp3c14_21300, Pp3c26_8600, Pp3c16_21860, Pp3c3_31640, Pp3c2_9080, Pp3c2_31280, Pp3c17_4820, Pp3c14_9110, Pp3c8_10220, Pp3c3_27480, Pp3c6_27590, Pp3c27_4830, Pp3c1_22820, Sig2, Pp3c14_12620, Pp3c23_22080,
Pp3c18_14260, Pp3c21_19270, Pp3c10_16540, Pp3c9_4420, Pp3c9_11853, Pp3c6_28860, Pp3c11_24570, Pp3c13_10420, Pp3c10_17930, Pp3c6_6210, Pp3c10_22840, Pp3c1_25430, Pp3c25_12660, Pp3c1_24850, Pp3c18_16264, Pp3c27_1820, Pp3c3_36100, Pp3c9_17430, Pp3c9_24430, Pp3c22_5850, Pp3c1_29082, Pp3c14_24190, Pp3c12_17410, Pp3c18_16280, Pp3c3_15370,
Pp3c16_8700, Pp3c4_8119, Pp3c1_12850, Pp3c14_14300, Pp3c1_31730, Pp3c10_1220, Pp3c11_17930, Pp3c5_1510, Pp3c19_2600, Pp3c3_25940, Pp3c18_19240, Pp3c19_10980, Pp3c9_1890, Pp3c4_11630, Pp3c4_19180, Pp3c11_14920, Pp3s1097_21, Pp3c3_7840, Pp3c9_19480, Pp3c14_7770, Pp3c19_10180, Pp3c14_17400, Pp3c6_15559, Pp3c13_4250, Pp3c22_10909,
Pp3s1034_30, Pp3c3_2840, Pp3c1_25090, Pp3c9_1560, Pp3c16_2350, Pp3c3_22890, Pp3c25_5560, Pp3c14_11950, Pp3c10_11430, Pp3c21_9690, Pp3c2_38110, Pp3c23_11080, Pp3c19_20210, Pp3c10_17510, Pp3c26_10850, Pp3c26_470, Pp3c2_17390, Pp3c14_16980, Pp3c11_12140, Pp3c8_22780, Pp3c21_2710, Pp3c2_10270, Pp3c13_13880, Pp3c11_21500, Pp3c1_15011,
Pp3c10_10100, Pp3c2_11360, Pp3c2_10260, Pp3c13_8440, Pp3c17_22939, Pp3c3_11830, Pp3c9_8090, Pp3c24_12720, Pp3c3_32150, Pp3c25_330, Pp3c10_7850, Pp3c6_9900, Pp3c11_2830, Pp3c10_12250, Pp3c26_10610, Pp3c23_15670
